Lipid IV(A) biosynthesis in Prosthecomicrobium pneumaticum

Class: Glycolipid biosynthesis. Proteins placed by automatic annotation (unreviewed entries).

Sub-pathway: lipid IV(A) from (3R)-3-hydroxytetradecanoyl-[acyl-carrier-protein] and UDP-N-acetyl-alpha-D-glucosamine
Step 1 of 6: acyl-[acyl-carrier-protein]--UDP-N-acetylglucosamine O-acyltransferase (EC 2.3.1.129). Genes: lpxA (GGQ63_000354, A0A7W9CTL9)
  a (3R)-hydroxyacyl-[ACP] + UDP-N-acetyl-alpha-D-glucosamine = a UDP-3-O-[(3R)-3-hydroxyacyl]-N-acetyl-alpha-D-glucosamine + holo-[ACP] [RHEA:67812]
Step 2 of 6: UDP-3-O-acyl-N-acetylglucosamine deacetylase (EC 3.5.1.108). Genes: lpxC (GGQ63_002082, A0A7W9FLT5)
  a UDP-3-O-[(3R)-3-hydroxyacyl]-N-acetyl-alpha-D-glucosamine + H2O = a UDP-3-O-[(3R)-3-hydroxyacyl]-alpha-D-glucosamine + acetate [RHEA:67816]
Step 6 of 6: tetraacyldisaccharide 4'-kinase (EC 2.7.1.130). Genes: lpxK (GGQ63_001159, A0A7W9CUG1)
  a lipid A disaccharide + ATP = a lipid IVA + ADP + H(+) [RHEA:67840]
